DNA replication in Acetobacter syzygii

Class: Genetic information processing. Proteins placed by automatic annotation (unreviewed entries).

Member: ribonucleoside-diphosphate reductase (EC 1.17.4.1). Genes: B9K05_03150 (A0A270BUE2), B9K05_03145 (A0A270BVX3)
  a 2'-deoxyribonucleoside 5'-diphosphate + [thioredoxin]-disulfide + H2O = a ribonucleoside 5'-diphosphate + [thioredoxin]-dithiol [RHEA:23252]
